One subsystem of Path2Models BMID000000141735, a genome-scale metabolic model of Theileria annulata strain Ankara: 7 reactions and 2 genes.
The model assigns no subsystems; reactions are grouped by the KEGG pathway of their KEGG reaction, so a group may be only a fragment of its pathway. Arrows are two-way because the pipeline did not curate directions.

1. dihydrofolate:NAD+ oxidoreductase, EC 1.5.1.3
   H(+) + NADH(2-) + folate <=> dihydrofolate(2-) + NAD(+)  (intracellular)
   Genes: TA08775

2. 5,6,7,8-tetrahydrofolate:NAD+ oxidoreductase, EC 1.5.1.3
   H(+) + NADH(2-) + dihydrofolate(2-) <=> (6S)-5,6,7,8-tetrahydrofolate + NAD(+)  (intracellular)
   Genes: TA08775

3. 5,6,7,8-tetrahydrofolate:NAD+ oxidoreductase, EC 1.5.1.3
   2 H(+) + 2 NADH(2-) + folate <=> (6S)-5,6,7,8-tetrahydrofolate + 2 NAD(+)  (intracellular)
   Genes: TA08775

4. 5,6,7,8-tetrahydrofolate:NADP+ oxidoreductase, EC 1.5.1.3
   H(+) + dihydrofolate(2-) + NADPH <=> NADP(+) + (6S)-5,6,7,8-tetrahydrofolate  (intracellular)
   Genes: TA08775

5. dihydrofolate:NADP+ oxidoreductase, EC 1.5.1.3
   H(+) + NADPH + folate <=> dihydrofolate(2-) + NADP(+)  (intracellular)
   Genes: TA08775

6. 5,6,7,8-tetrahydrofolate:NADP+ oxidoreductase, EC 1.5.1.3
   2 H(+) + 2 NADPH + folate <=> 2 NADP(+) + (6S)-5,6,7,8-tetrahydrofolate  (intracellular)
   Genes: TA08775

7. 2-Amino-4-hydroxy-6-(erythro-1,2,3-trihydroxypropyl) dihydropteridine triphosphate phosphohydrolase (alkaline optimum), EC 3.1.3.1
   3 H2O + 7,8-dihydroneopterin 3'-triphosphate(4-) <=> 2 H(+) + 3 phosphate + 7,8-dihydroneopterin  (intracellular)
   Genes: TA05510

Subsystem: Folate biosynthesis